RNA processing > pre-mRNA splicing > U2-type-intron-specific major spliceosome > U4/U6 U5 small nuclear ribonucleoprotein particle (snRNP) > protein factor (SNU23)
Actinidia chinensis, MapMan bin assignment (PLAZA 5.0)

Identifier: 16.2.1.5.2
Parent bin: RNA processing > pre-mRNA splicing > U2-type-intron-specific major spliceosome > U4/U6 U5 small nuclear ribonucleoprotein particle (snRNP)

Genes assigned to this bin (2):
- Actinidia35528
- Actinidia16851
